# Purine metabolism - Brevundimonas albigilva
KEGG pathway balb00230
Organism: Brevundimonas albigilva (Prokaryotes > Bacteria > Alphaproteobacteria > Brevundimonas)
Projected from a reference pathway through KEGG orthologs, so not all of it need apply to this organism.
Class: Metabolism > Nucleotide metabolism

## De novo purine biosynthesis, PRPP + glutamine => IMP (module M00048, complete in this genome)
1) 5-Phospho-alpha-D-ribose 1-diphosphate + L-Glutamine => 5-Phosphoribosylamine. 5-Phosphoribosylamine + Diphosphate + L-Glutamate <=> L-Glutamine + 5-Phospho-alpha-D-ribose 1-diphosphate + H2O (R01072, EC 2.4.2.14). Catalysed by amidophosphoribosyltransferase: purF (M8231_09300).
2) 5-Phosphoribosylamine => 5'-Phosphoribosylglycinamide. ATP + 5-Phosphoribosylamine + Glycine <=> ADP + Orthophosphate + 5'-Phosphoribosylglycinamide (R04144, EC 6.3.4.13). Catalysed by phosphoribosylamine---glycine ligase: purD (M8231_09930).
3) 5'-Phosphoribosylglycinamide => 5'-Phosphoribosyl-N-formylglycinamide. 10-Formyltetrahydrofolate + 5'-Phosphoribosylglycinamide <=> Tetrahydrofolate + 5'-Phosphoribosyl-N-formylglycinamide (R04325, EC 2.1.2.2). Catalysed by phosphoribosylglycinamide formyltransferase 1: purN (M8231_06000). Alternatively: Formate + ATP + 5'-Phosphoribosylglycinamide <=> ADP + Orthophosphate + 5'-Phosphoribosyl-N-formylglycinamide (R06974, EC 6.3.1.21). Catalysed by phosphoribosylglycinamide formyltransferase 2: purT (M8231_04875).
4) 5'-Phosphoribosyl-N-formylglycinamide => 2-(Formamido)-N1-(5'-phosphoribosyl)acetamidine. ATP + 5'-Phosphoribosyl-N-formylglycinamide + L-Glutamine + H2O <=> ADP + Orthophosphate + 2-(Formamido)-N1-(5'-phosphoribosyl)acetamidine + L-Glutamate (R04463, EC 6.3.5.3). Catalysed by phosphoribosylformylglycinamidine synthase subunit PurS: purS (M8231_12200); phosphoribosylformylglycinamidine synthase subunit PurQ / glutaminase: purQ (M8231_12225); phosphoribosylformylglycinamidine synthase subunit PurL: purL (M8231_12260).
5) 2-(Formamido)-N1-(5'-phosphoribosyl)acetamidine => Aminoimidazole ribotide. ATP + 2-(Formamido)-N1-(5'-phosphoribosyl)acetamidine <=> ADP + Orthophosphate + Aminoimidazole ribotide (R04208, EC 6.3.3.1). Catalysed by phosphoribosylformylglycinamidine cyclo-ligase: purM (M8231_06005).
6) Aminoimidazole ribotide => 5-Carboxyamino-1-(5-phospho-D-ribosyl)imidazole. ATP + Aminoimidazole ribotide + HCO3- <=> ADP + Orthophosphate + 5-Carboxyamino-1-(5-phospho-D-ribosyl)imidazole (R07404, EC 6.3.4.18). Catalysed by 5-(carboxyamino)imidazole ribonucleotide synthase: M8231_05035.
7) 5-Carboxyamino-1-(5-phospho-D-ribosyl)imidazole <=> 1-(5-Phospho-D-ribosyl)-5-amino-4-imidazolecarboxylate (R07405, EC 5.4.99.18). Catalysed by 5-(carboxyamino)imidazole ribonucleotide mutase: purE (M8231_05030).
8) 1-(5-Phospho-D-ribosyl)-5-amino-4-imidazolecarboxylate <=> 1-(5'-Phosphoribosyl)-5-amino-4-(N-succinocarboxamide)-imidazole. ATP + 1-(5-Phospho-D-ribosyl)-5-amino-4-imidazolecarboxylate + L-Aspartate <=> ADP + Orthophosphate + 1-(5'-Phosphoribosyl)-5-amino-4-(N-succinocarboxamide)-imidazole (R04591, EC 6.3.2.6). Catalysed by phosphoribosylaminoimidazole-succinocarboxamide synthase: M8231_12195.
9) 1-(5'-Phosphoribosyl)-5-amino-4-(N-succinocarboxamide)-imidazole <=> 1-(5'-Phosphoribosyl)-5-amino-4-imidazolecarboxamide. 1-(5'-Phosphoribosyl)-5-amino-4-(N-succinocarboxamide)-imidazole <=> Fumarate + 1-(5'-Phosphoribosyl)-5-amino-4-imidazolecarboxamide (R04559, EC 4.3.2.2). Catalysed by adenylosuccinate lyase: purB (M8231_12175).
10) 1-(5'-Phosphoribosyl)-5-amino-4-imidazolecarboxamide => 1-(5'-Phosphoribosyl)-5-formamido-4-imidazolecarboxamide. 10-Formyltetrahydrofolate + 1-(5'-Phosphoribosyl)-5-amino-4-imidazolecarboxamide <=> Tetrahydrofolate + 1-(5'-Phosphoribosyl)-5-formamido-4-imidazolecarboxamide (R04560, EC 2.1.2.3). Catalysed by phosphoribosylaminoimidazolecarboxamide formyltransferase / IMP cyclohydrolase: purH (M8231_13390).
11) 1-(5'-Phosphoribosyl)-5-formamido-4-imidazolecarboxamide <=> IMP. IMP + H2O <=> 1-(5'-Phosphoribosyl)-5-formamido-4-imidazolecarboxamide (R01127, EC 3.5.4.10). Catalysed by phosphoribosylaminoimidazolecarboxamide formyltransferase / IMP cyclohydrolase: purH.

## Adenine ribonucleotide degradation, AMP => Urate (module M00958, complete in this genome)
1) AMP => IMP. Reaction R00181. No gene is listed for this step.
2) IMP => Inosine. IMP + H2O <=> Inosine + Orthophosphate (R01126, EC 3.1.3.5). Catalysed by 5'/3'-nucleotidase: surE (M8231_06475).
3) From the substrate of step 1: AMP => Adenosine. AMP + H2O <=> Adenosine + Orthophosphate (R00183, EC 3.1.3.5). Catalysed by 5'/3'-nucleotidase: surE.
4) Adenosine => Inosine. Adenosine + H2O <=> Inosine + Ammonia (R01560, EC 3.5.4.4). Catalysed by purine-nucleoside/S-methyl-5'-thioadenosine phosphorylase / adenosine deaminase: pgeF (M8231_11210).
5) Inosine <=> Hypoxanthine. Inosine + Orthophosphate <=> Hypoxanthine + alpha-D-Ribose 1-phosphate (R01863, EC 2.4.2.1). Catalysed by purine-nucleoside/S-methyl-5'-thioadenosine phosphorylase / adenosine deaminase: pgeF.
6) Hypoxanthine => Xanthine. Hypoxanthine + NAD+ + H2O <=> Xanthine + NADH + H+ (R01768, EC 1.17.1.4). Catalysed by xanthine dehydrogenase YagR molybdenum-binding subunit: M8231_08595, M8231_08700; xanthine dehydrogenase YagS FAD-binding subunit: M8231_08600, M8231_08695; xanthine dehydrogenase YagT iron-sulfur-binding subunit: paoA (M8231_08605), M8231_08690.
7) Xanthine => Urate. Xanthine + NAD+ + H2O <=> Urate + NADH + H+ (R02103, EC 1.17.1.4). Catalysed by xanthine dehydrogenase YagR molybdenum-binding subunit: M8231_08595, M8231_08700; xanthine dehydrogenase YagS FAD-binding subunit: M8231_08600, M8231_08695; xanthine dehydrogenase YagT iron-sulfur-binding subunit: paoA, M8231_08690.

## Guanine ribonucleotide biosynthesis, IMP => GDP,GTP (module M00050, complete in this genome)
1) IMP => Xanthosine 5'-phosphate. IMP + NAD+ + H2O <=> Xanthosine 5'-phosphate + NADH + H+ (R01130, EC 1.1.1.205). Catalysed by IMP dehydrogenase: guaB (M8231_03865).
2) Xanthosine 5'-phosphate => GMP. ATP + Xanthosine 5'-phosphate + Ammonia <=> AMP + Diphosphate + GMP (R01230, EC 6.3.5.2). Catalysed by GMP synthase (glutamine-hydrolysing): guaA (M8231_03885). Alternatively: ATP + Xanthosine 5'-phosphate + L-Glutamine + H2O <=> AMP + Diphosphate + GMP + L-Glutamate (R01231, EC 6.3.5.2). Catalysed by GMP synthase (glutamine-hydrolysing): guaA.
3) GMP <=> GDP. ATP + GMP <=> ADP + GDP (R00332, EC 2.7.4.8). Catalysed by guanylate kinase: gmk (M8231_11155).
4) GDP <=> GTP. ATP + GDP <=> ADP + GTP (R00330, EC 2.7.4.6). Catalysed by nucleoside-diphosphate kinase: ndk (M8231_05985).

## Adenine ribonucleotide biosynthesis, IMP => ADP,ATP (module M00049, complete in this genome)
1) IMP => N6-(1,2-Dicarboxyethyl)-AMP. GTP + IMP + L-Aspartate <=> GDP + Orthophosphate + N6-(1,2-Dicarboxyethyl)-AMP (R01135, EC 6.3.4.4). Catalysed by adenylosuccinate synthase: M8231_02250.
2) N6-(1,2-Dicarboxyethyl)-AMP => AMP. N6-(1,2-Dicarboxyethyl)-AMP <=> Fumarate + AMP (R01083, EC 4.3.2.2). Catalysed by adenylosuccinate lyase: purB.
3) AMP <=> ADP. ATP + AMP <=> 2 ADP (R00127, EC 2.7.4.3). Catalysed by adenylate kinase: M8231_08070.
4) ADP <=> ATP. ATP + NDP <=> ADP + Nucleoside triphosphate (R00331, EC 2.7.4.6). Catalysed by nucleoside-diphosphate kinase: ndk.

## Deoxyribonucleotide biosynthesis, ADP/GDP/CDP/UDP => dATP/dGTP/dCTP/dUTP (module M00053, complete in this genome)
1) ADP => dADP. dADP + Thioredoxin disulfide + H2O <=> Thioredoxin + ADP (R02017, EC 1.17.4.1). Catalysed by ribonucleoside-diphosphate reductase alpha chain: M8231_06055, M8231_14035; ribonucleoside-diphosphate reductase beta chain: M8231_00310.
2) dADP <=> dATP. ATP + dADP <=> ADP + dATP (R01137, EC 2.7.4.6). Catalysed by nucleoside-diphosphate kinase: ndk.
3) New starting compound: GDP => dGDP. dGDP + Thioredoxin disulfide + H2O <=> GDP + Thioredoxin (R02019, EC 1.17.4.1). Catalysed by ribonucleoside-diphosphate reductase alpha chain: M8231_06055, M8231_14035; ribonucleoside-diphosphate reductase beta chain: M8231_00310.
4) dGDP <=> dGTP. ATP + dGDP <=> ADP + dGTP (R01857, EC 2.7.4.6). Catalysed by nucleoside-diphosphate kinase: ndk.
5) New starting compound: CDP => dCDP. dCDP + Thioredoxin disulfide + H2O <=> Thioredoxin + CDP (R02024, EC 1.17.4.1). Catalysed by ribonucleoside-diphosphate reductase alpha chain: M8231_06055, M8231_14035; ribonucleoside-diphosphate reductase beta chain: M8231_00310.
6) dCDP => dCTP. ATP + dCDP <=> ADP + dCTP (R02326, EC 2.7.4.6). Catalysed by nucleoside-diphosphate kinase: ndk.
7) New starting compound: UDP => dUDP. dUDP + Thioredoxin disulfide + H2O <=> Thioredoxin + UDP (R02018, EC 1.17.4.1). Catalysed by ribonucleoside-diphosphate reductase alpha chain: M8231_06055, M8231_14035; ribonucleoside-diphosphate reductase beta chain: M8231_00310.
8) dUDP => dUTP. ATP + dUDP <=> ADP + dUTP (R02331, EC 2.7.4.6). Catalysed by nucleoside-diphosphate kinase: ndk.

## Guanine ribonucleotide degradation, GMP => Urate (module M00959, partly present)
1) GMP => Guanosine. GMP + H2O <=> Guanosine + Orthophosphate (R01227, EC 3.1.3.5). Catalysed by 5'/3'-nucleotidase: surE.
2) Guanosine <=> Guanine. Guanosine + Orthophosphate <=> Guanine + alpha-D-Ribose 1-phosphate (R02147, EC 2.4.2.1). Catalysed by purine-nucleoside/S-methyl-5'-thioadenosine phosphorylase / adenosine deaminase: pgeF.
3) Guanine => Xanthine. Reaction R01676. No gene is listed for this step.
4) Xanthine => Urate. Reaction R02103 (M8231_08595, M8231_08700, M8231_08600, M8231_08695, paoA, M8231_08690), as in step 7 of module M00958.

## Further reactions
D-Ribose 5-phosphate => 5-Phospho-alpha-D-ribose 1-diphosphate. ATP + D-Ribose 5-phosphate <=> AMP + 5-Phospho-alpha-D-ribose 1-diphosphate (R01049, EC 2.7.6.1). Catalysed by ribose-phosphate pyrophosphokinase: M8231_01195.
AMP => Adenine. AMP + H2O <=> Adenine + D-Ribose 5-phosphate (R00182, EC 3.2.2.4). Catalysed by AMP nucleosidase: M8231_15740.
Adenine => Hypoxanthine. Adenine + H2O <=> Hypoxanthine + Ammonia (R01244, EC 3.5.4.2). Catalysed by adenine deaminase: M8231_09975.
Hypoxanthine => IMP. IMP + Diphosphate <=> Hypoxanthine + 5-Phospho-alpha-D-ribose 1-diphosphate (R01132, EC 2.4.2.8). Catalysed by hypoxanthine phosphoribosyltransferase: M8231_12785.
dAMP <=> dADP. ATP + dAMP <=> ADP + dADP (R01547, EC 2.7.4.3). Catalysed by adenylate kinase: M8231_08070.
dAMP <=> Deoxyadenosine. dAMP + H2O <=> Deoxyadenosine + Orthophosphate (R02088, EC 3.1.3.5, 3.1.3.89). Catalysed by 5'/3'-nucleotidase: surE; 5'-nucleotidase: M8231_05225.
Adenosine <=> Adenine. Adenosine + Orthophosphate <=> Adenine + alpha-D-Ribose 1-phosphate (R01561, EC 2.4.2.1). Catalysed by purine-nucleoside/S-methyl-5'-thioadenosine phosphorylase / adenosine deaminase: pgeF.
Xanthine => Xanthosine 5'-phosphate. Xanthosine 5'-phosphate + Diphosphate <=> Xanthine + 5-Phospho-alpha-D-ribose 1-diphosphate (R02142, EC 2.4.2.8). Catalysed by hypoxanthine phosphoribosyltransferase: M8231_12785.
Xanthosine 5'-phosphate => Xanthosine. Xanthosine 5'-phosphate + H2O <=> Xanthosine + Orthophosphate (R02719, EC 3.1.3.5). Catalysed by 5'/3'-nucleotidase: surE.
ATP => AMP. ATP + H2O <=> AMP + Diphosphate (R00087, EC 3.6.1.9). Catalysed by nucleoside triphosphate diphosphatase: mazG (M8231_07855).
Guanine => GMP. GMP + Diphosphate <=> Guanine + 5-Phospho-alpha-D-ribose 1-diphosphate (R01229, EC 2.4.2.8). Catalysed by hypoxanthine phosphoribosyltransferase: M8231_12785.
dGTP => dGMP. dGTP + H2O <=> dGMP + Diphosphate (R01855, EC 3.6.1.-). Catalysed by XTP/dITP diphosphohydrolase: M8231_15625.
dGMP <=> Deoxyguanosine. dGMP + H2O <=> Deoxyguanosine + Orthophosphate (R01968, EC 3.1.3.5, 3.1.3.89). Catalysed by 5'/3'-nucleotidase: surE; 5'-nucleotidase: M8231_05225.
dGMP <=> dGDP. ATP + dGMP <=> ADP + dGDP (R02090, EC 2.7.4.8). Catalysed by guanylate kinase: gmk.
N6-Succino-2-amino-2'-deoxyadenylate => dZMP. N6-Succino-2-amino-2'-deoxyadenylate <=> dZMP + Fumarate (R12851, EC 4.3.2.2). Catalysed by adenylosuccinate lyase: purB.
dZMP => dZDP. dZMP + ATP <=> dZDP + ADP (R12852, EC 2.7.4.8). Catalysed by guanylate kinase: gmk.
dZDP => dZTP. dZDP + ATP <=> dZTP + ADP (R12853, EC 2.7.4.6). Catalysed by nucleoside-diphosphate kinase: ndk.
dGTP => Deoxyguanosine. dGTP + H2O <=> Deoxyguanosine + Triphosphate (R01856, EC 3.1.5.1). Catalysed by dGTPase: M8231_10085.
GTP => GMP. GTP + H2O <=> GMP + Diphosphate (R00426, EC 3.6.1.9). Catalysed by nucleoside triphosphate diphosphatase: mazG.
GTP => Guanosine 3'-diphosphate 5'-triphosphate. ATP + GTP <=> AMP + Guanosine 3'-diphosphate 5'-triphosphate (R00429, EC 2.7.6.5). Catalysed by GTP diphosphokinase / guanosine-3',5'-bis(diphosphate) 3'-diphosphatase: M8231_07615.
Guanosine 3'-diphosphate 5'-triphosphate <=> Guanosine 3',5'-bis(diphosphate). Guanosine 3'-diphosphate 5'-triphosphate + H2O <=> Guanosine 3',5'-bis(diphosphate) + Orthophosphate (R03409, EC 3.6.1.11, 3.6.1.40). Catalysed by exopolyphosphatase / guanosine-5'-triphosphate,3'-diphosphate pyrophosphatase: M8231_02595, M8231_06015.
Guanosine 3',5'-bis(diphosphate) <=> GDP. Guanosine 3',5'-bis(diphosphate) + H2O <=> GDP + Diphosphate (R00336, EC 3.1.7.2). Catalysed by GTP diphosphokinase / guanosine-3',5'-bis(diphosphate) 3'-diphosphatase: M8231_07615.
IDP <=> ITP. ATP + IDP <=> ADP + ITP (R00722, EC 2.7.4.6). Catalysed by nucleoside-diphosphate kinase: ndk.
ITP => IMP. ITP + H2O <=> IMP + Diphosphate (R00720, EC 3.6.1.66). Catalysed by XTP/dITP diphosphohydrolase: M8231_15625; nucleoside triphosphate diphosphatase: mazG.
alpha-D-Ribose 1-phosphate <=> D-Ribose 5-phosphate (R01057, EC 5.4.2.2). Catalysed by phosphomannomutase / phosphoglucomutase: M8231_12395.
XTP => Xanthosine 5'-phosphate. XTP + H2O <=> Xanthosine 5'-phosphate + Diphosphate (R02720, EC 3.6.1.66). Catalysed by XTP/dITP diphosphohydrolase: M8231_15625.
dIDP <=> dITP. ATP + dIDP <=> ADP + dITP (R03530, EC 2.7.4.6). Catalysed by nucleoside-diphosphate kinase: ndk.
dITP => 2'-Deoxyinosine 5'-phosphate. dITP + H2O <=> 2'-Deoxyinosine 5'-phosphate + Diphosphate (R03531, EC 3.6.1.66). Catalysed by XTP/dITP diphosphohydrolase: M8231_15625.
2',3'-Cyclic AMP => 3'-AMP. 2',3'-Cyclic AMP + H2O <=> 3'-AMP (R03537, EC 3.1.4.16). Catalysed by 2',3'-cyclic-nucleotide 2'-phosphodiesterase: M8231_04900.
3'-AMP => Adenosine. 3'-AMP + H2O <=> Adenosine + Orthophosphate (R01562, EC 3.1.3.6). Catalysed by 5'/3'-nucleotidase: surE.
2',3'-Cyclic GMP => Guanosine 3'-phosphate. 2',3'-Cyclic GMP + H2O <=> Guanosine 3'-phosphate (R05135, EC 3.1.4.16). Catalysed by 2',3'-cyclic-nucleotide 2'-phosphodiesterase: M8231_04900.
Guanosine 3'-phosphate => Guanosine. Guanosine 3'-phosphate + H2O <=> Guanosine + Orthophosphate (R02148, EC 3.1.3.6). Catalysed by 5'/3'-nucleotidase: surE.
Sulfate => Adenylyl sulfate. ATP + Sulfate <=> Diphosphate + Adenylyl sulfate (R00529, EC 2.7.7.4). Catalysed by bifunctional enzyme CysN/CysC: cysN (M8231_09175); sulfate adenylyltransferase subunit 2: cysD (M8231_09180).
Adenylyl sulfate => 3'-Phosphoadenylyl sulfate. ATP + Adenylyl sulfate <=> ADP + 3'-Phosphoadenylyl sulfate (R00509, EC 2.7.1.25). Catalysed by bifunctional enzyme CysN/CysC: cysN.

## Modules complete in this genome
De novo purine biosynthesis, PRPP + glutamine => IMP (M00048)
Adenine ribonucleotide biosynthesis, IMP => ADP,ATP (M00049)
Guanine ribonucleotide biosynthesis, IMP => GDP,GTP (M00050)
Deoxyribonucleotide biosynthesis, ADP/GDP/CDP/UDP => dATP/dGTP/dCTP/dUTP (M00053)
PRPP biosynthesis, ribose-5P => PRPP (M00005)
Adenine ribonucleotide degradation, AMP => Urate (M00958)
